# Ascorbate and aldarate metabolism - Citrobacter freundii CFNIH1
KEGG pathway cfd00053
Organism: Citrobacter freundii CFNIH1 (Prokaryotes > Bacteria > Enterobacteria > Citrobacter)
Derived from the reference map by orthology, which does not show that the pathway is active here.
Class: Metabolism > Carbohydrate metabolism

[Ascorbate degradation, ascorbate => D-xylulose-5P (module M00550, complete in this genome)]
1. Ascorbate => L-Ascorbate 6-phosphate. Protein N(pi)-phospho-L-histidine + Ascorbate <=> Protein histidine + L-Ascorbate 6-phosphate (R07671, EC 2.7.1.194). Catalysed by ascorbate PTS system EIIA or EIIAB component: CFNIH1_08605; ascorbate PTS system EIIB component: CFNIH1_08600; ascorbate PTS system EIIC component: CFNIH1_08595.
2. L-Ascorbate 6-phosphate => 3-Dehydro-L-gulonate 6-phosphate. L-Ascorbate 6-phosphate + H2O <=> 3-Dehydro-L-gulonate 6-phosphate (R07677, EC 3.1.1.-). Catalysed by L-ascorbate 6-phosphate lactonase: CFNIH1_08590.
3. 3-Dehydro-L-gulonate 6-phosphate => L-Xylulose 5-phosphate. 3-Dehydro-L-gulonate 6-phosphate + H+ <=> L-Xylulose 5-phosphate + CO2 (R07125, EC 4.1.1.85). Catalysed by 3-dehydro-L-gulonate-6-phosphate decarboxylase: sgbH (CFNIH1_05515), ulaD (CFNIH1_08610).
4. L-Xylulose 5-phosphate => L-Ribulose 5-phosphate. L-Ribulose 5-phosphate <=> L-Xylulose 5-phosphate (R03244, EC 5.1.3.22). Catalysed by L-ribulose-5-phosphate 3-epimerase: CFNIH1_05520, CFNIH1_08615.
5. L-Ribulose 5-phosphate <=> D-Xylulose 5-phosphate (R05850, EC 5.1.3.4). Catalysed by L-ribulose-5-phosphate 4-epimerase: araD (CFNIH1_05525), araD (CFNIH1_08620), araD (CFNIH1_10015).

[UDP-GlcA/GalA biosynthesis, UDP-Glc => UDP-GlcA => UDP-GalA (module M00999, complete in this genome)]
1. UDP-glucose => UDP-glucuronate. UDP-glucose + H2O + 2 NAD+ <=> UDP-glucuronate + 2 NADH + 2 H+ (R00286, EC 1.1.1.22). Catalysed by UDPglucose 6-dehydrogenase: CFNIH1_21400.
2. UDP-glucuronate <=> UDP-D-galacturonate (R01385, EC 5.1.3.6). Catalysed by UDP-glucuronate 4-epimerase: CFNIH1_21395.

[Further reactions]
- D-Glucarate <=> 5-Dehydro-4-deoxy-D-glucarate. D-Glucarate <=> 5-Dehydro-4-deoxy-D-glucarate + H2O (R02752, EC 4.2.1.40). Catalysed by glucarate dehydratase: gudD (CFNIH1_00870).
- 5-Dehydro-4-deoxy-D-glucarate <=> 2-Hydroxy-3-oxopropanoate + Pyruvate. 5-Dehydro-4-deoxy-D-glucarate <=> Pyruvate + 2-Hydroxy-3-oxopropanoate (R02754, EC 4.1.2.20). Catalysed by 2-dehydro-3-deoxyglucarate aldolase: CFNIH1_02860.
- 2-Hydroxy-3-oxopropanoate + Pyruvate <=> 2-Dehydro-3-deoxy-D-glucarate (R03277, EC 4.1.2.20). Catalysed by 2-dehydro-3-deoxyglucarate aldolase: CFNIH1_02860.
- D-Glucarate <=> 2-Dehydro-3-deoxy-D-glucarate. D-Glucarate <=> 2-Dehydro-3-deoxy-D-glucarate + H2O (R08056, EC 4.2.1.40). Catalysed by glucarate dehydratase: gudD.
- L-Galactonate => D-Tagaturonate. L-Galactonate + NAD+ <=> D-Tagaturonate + NADH + H+ (R12146, EC 1.1.1.414). Catalysed by L-galactonate 5-dehydrogenase: CFNIH1_09440.
- 3-Dehydro-L-gulonate <=> (4R,5S)-4,5,6-Trihydroxy-2,3-dioxohexanoate. 3-Dehydro-L-gulonate + NAD+ <=> (4R,5S)-4,5,6-Trihydroxy-2,3-dioxohexanoate + NADH + H+ (R02637, EC 1.1.1.130). Catalysed by 3-dehydro-L-gulonate 2-dehydrogenase: CFNIH1_05490.
- 3-Dehydro-L-gulonate <=> (4R,5S)-4,5,6-Trihydroxy-2,3-dioxohexanoate. 3-Dehydro-L-gulonate + NADP+ <=> (4R,5S)-4,5,6-Trihydroxy-2,3-dioxohexanoate + NADPH + H+ (R02639, EC 1.1.1.130). Catalysed by 3-dehydro-L-gulonate 2-dehydrogenase: CFNIH1_05490.
- D-Galactarate <=> 5-Dehydro-4-deoxy-D-glucarate. D-Galactarate <=> 5-Dehydro-4-deoxy-D-glucarate + H2O (R05608, EC 4.2.1.42). Catalysed by galactarate dehydratase: garD (CFNIH1_02870).
- 3-Dehydro-L-gulonate => 3-Dehydro-L-gulonate 6-phosphate. 3-Dehydro-L-gulonate + ATP <=> 3-Dehydro-L-gulonate 6-phosphate + ADP (R07127, EC 2.7.1.53). Catalysed by L-xylulokinase: CFNIH1_05510.

[Compounds on the reference map, across all species]
Pyruvate; 2-Oxoglutarate; UDP-glucose; Ascorbate; GDP-mannose; myo-Inositol; UDP-glucuronate; D-Glucuronate; D-Arabinose; D-Xylulose 5-phosphate; L-Arabinose; D-Galacturonate; 2,5-Dioxopentanoate; L-Arabinonate; D-Tagaturonate; UDP-D-galacturonate; 3-Dehydro-L-gulonate; D-Arabinono-1,4-lactone; 5-Dehydro-4-deoxy-D-glucarate; 2-Dehydro-3-deoxy-L-arabinonate; L-Gulonate; D-Glucarate; D-Arabinonate; D-Galactarate; L-Gulono-1,4-lactone; Monodehydroascorbate; L-Ribulose 5-phosphate; L-Arabinono-1,4-lactone; L-Galactono-1,4-lactone; 2-Hydroxy-3-oxopropanoate; Threonate; L-Galactose; GDP-L-galactose; D-Glucuronolactone; beta-D-Glucuronoside; 3-Dehydro-L-threonate; L-xylo-Hexulonolactone; L-Xylulose 5-phosphate; 2-Dehydro-3-deoxy-D-xylonate; 2-Dehydro-3-deoxy-D-glucarate; 1-Phospho-alpha-D-galacturonate; (4R,5S)-4,5,6-Trihydroxy-2,3-dioxohexanoate; D-Glucuronate 1-phosphate; L-Xylonate; L-Lyxonate; Dehydroascorbate; Dehydro-D-arabinono-1,4-lactone; 3-Dehydro-L-gulonate 6-phosphate; L-Gulose; L-Gulose 1-phosphate; GDP-L-gulose; beta-L-Galactose 1-phosphate; L-Galactonate; L-Ascorbate 6-phosphate; D-Galactaro-1,5-lactone; D-Galactaro-1,4-lactone; L-Galactono-1,5-lactone

[Modules complete in this genome]
- Ascorbate degradation, ascorbate => D-xylulose-5P (M00550)
- UDP-GlcA/GalA biosynthesis, UDP-Glc => UDP-GlcA => UDP-GalA (M00999)

[Related pathways]
- Citrate cycle (TCA cycle); Pentose and glucuronate interconversions; Fructose and mannose metabolism; Amino sugar and nucleotide sugar metabolism; Glyoxylate and dicarboxylate metabolism
